Protein translocation > chloroplast > thylakoid membrane Tat translocation system > component Tha4
Setaria viridis, MapMan bin assignment (PLAZA 5.0)

Identifier: 23.1.6.2
Parent bin: Protein translocation > chloroplast > thylakoid membrane Tat translocation system

Genes assigned to this bin (1):
- LOC117840665 (sec-independent protein translocase protein TATA, chloroplastic)
